Organism: Nicotiana sylvestris
Source: PlantRegMap

Genes with the motif in their promoter (620):
LOC104242398, LOC104248205, LOC104227192, LOC104218693, LOC104223344, LOC104230023, LOC104212252, LOC104217777, LOC104227461, LOC104237112, LOC104245399, LOC104211819, LOC104227325, LOC104249985, LOC104240442, LOC104238675, LOC104216590, LOC104244565, LOC104249724, LOC104245504, LOC104233873, TRNAL-CAA, LOC104245209, LOC104215151, LOC104212913,
LOC104243808, LOC104231631, LOC104219169, LOC104220889, LOC104248787, LOC104228623, LOC104244431, LOC104232544, TRNAL-UAG, LOC104216906, LOC104241367, LOC104235498, LOC104234151, LOC104243249, LOC104246229, LOC104218503, LOC104222147, LOC104231238, LOC104246715, LOC104226187, LOC104216699, LOC104246818, LOC104242858, LOC104221217, LOC104235945,
LOC104226247, LOC104242957, LOC104217037, LOC104217843, LOC104215714, LOC104219863, LOC104216947, LOC104234123, LOC104229142, LOC104228719, LOC104217022, LOC104250054, LOC104235289, LOC104224156, LOC104220764, LOC104216845, LOC104221494, LOC104218025, LOC104245548, LOC104229922, LOC104224591, LOC104242001, LOC104218324, LOC104214851, LOC104227036,
LOC104220273, LOC104247998, LOC104210003, LOC104229607, LOC104249656, LOC104237885, LOC104211616, LOC104244380, LOC104220062, LOC104222730, LOC104242884, LOC104233197, LOC104234033, LOC104229982, LOC104215846, LOC104215663, LOC104237358, LOC104236541, LOC104220897, LOC104238508, LOC104240498, LOC104247698, LOC104220002, LOC104225643, LOC104217987,
LOC104219586, LOC104229329, LOC104246930, LOC104222802, LOC104222562, LOC104231309, LOC104227116, LOC104237088, LOC104228358, LOC104247301, LOC104247165, LOC104243290, LOC104227004, LOC104246691, LOC104232508, LOC104219900, LOC104241902, LOC104222284, LOC104225421, LOC104244567, LOC104248979, LOC104233750, LOC104220975, LOC104246597, LOC104248802,
LOC104225106, LOC104220447, LOC104222841, LOC104211407, LOC104236647, LOC104228714, LOC104212136, LOC104226563, LOC104231091, LOC104222684, LOC104245142, LOC104210303, LOC104240084, LOC104213998, LOC104231797, LOC104221608, LOC104226674, LOC104233657, LOC104246894, LOC104224073, LOC104212583, LOC104233810, LOC104235600, LOC104247887, LOC104244849,
LOC104229069, LOC104214676, LOC104217710, LOC104216284, LOC104220416, LOC104228348, LOC104211534, LOC104246876, LOC104242708, LOC104220125, LOC104227823, LOC104246214, LOC104244848, LOC104228979, LOC104243251, LOC104219647, LOC104210764, LOC104239945, LOC104218177, LOC104242193, LOC104245811, LOC104249405, LOC104210998, LOC104230185, LOC104222080,
LOC104230578, LOC104217042, LOC104213391, LOC104237403, LOC104226858, LOC104247785, LOC104230146, LOC104234501, LOC104245518, LOC104210336, LOC104248281, LOC104239812, LOC104224942, LOC104238813, LOC104223108, LOC104249010, LOC104244102, LOC104249353, LOC104232434, LOC104218623, LOC104215494, LOC104222202, LOC104234873, LOC104221601, LOC104215872,
LOC104216384, LOC104213400, LOC104249827, LOC104210063, LOC104225445, LOC104224968, LOC104212989, LOC104224563, LOC104244672, LOC104243349, LOC104246173, LOC104215675, LOC104215374, LOC104214845, LOC104235699, LOC104222007, LOC104213147, LOC104210460, LOC104222521, LOC104235358, LOC104215294, LOC104238345, LOC104241537, LOC104226037, LOC104216498,
LOC104228968, LOC104213730, LOC104221949, LOC104242348, LOC104214733, LOC104242633, LOC104216578, LOC104248341, LOC104215531, LOC104211516, LOC104238685, LOC104248720, LOC104212397, LOC104213873, LOC104248752, LOC104223354, LOC104234895, LOC104226072, LOC104229841, LOC104241042, LOC104222112, LOC104243987, LOC104232819, LOC104213347, LOC104248662,
LOC104236977, LOC104227660, LOC104214434, LOC104248566, LOC104214892, LOC104239332, LOC104212332, LOC104249043, LOC104246168, LOC104235905, LOC104216389, LOC104230444, LOC104235588, LOC104223534, LOC104218005, LOC104239608, LOC104222758, LOC104234167, LOC104228768, LOC104228347, LOC104221869, LOC104211042, LOC104227543, LOC104237424, LOC104236065,
LOC104234708, LOC104224973, LOC104218713, LOC104226853, LOC104212411, LOC104225354, LOC104240606, LOC104245164, LOC104242274, LOC104220052, LOC104220529, LOC104213225, LOC104235943, LOC104215268, LOC104244901, LOC104211343, LOC104223414, LOC104210817, LOC104220873, LOC104235768, LOC104238155, LOC104242576, LOC104229217, LOC104245261, LOC104227494,
LOC104249725, LOC104224791, trnG, LOC104233124, LOC104236013, LOC104210307, LOC104237687, LOC104224729, LOC104224016, LOC104245591, LOC104238759, LOC104233807, LOC104233409, LOC104242583, LOC104230409, LOC104248242, LOC104228508, LOC104218677, LOC104241702, LOC104244291, LOC104234966, LOC104226396, LOC104229366, LOC104231479, LOC104224523,
LOC104221616, LOC104228890, LOC104242092, LOC104245598, LOC104212250, LOC104223411, LOC104245052, LOC104243494, LOC104222847, LOC104240656, LOC104234657, LOC104218231, LOC104219292, LOC104238214, LOC104210692, LOC104247840, LOC104235889, LOC104227984, LOC104246828, LOC104226710, LOC104241984, LOC104241305, LOC104237289, LOC104220010, LOC104230218,
LOC104224480, LOC104236214, LOC104224941, LOC104224907, LOC104244201, LOC104214822, LOC104244375, LOC104226976, LOC104231570, LOC104233005, LOC104214440, LOC104248529, LOC104219508, LOC104241476, LOC104242841, LOC104239443, LOC104222496, LOC104214830, LOC104233592, LOC104231212, LOC104223391, LOC104214006, LOC104242170, LOC104225414, LOC104218197,
LOC104224572, LOC104228963, LOC104228984, LOC104237164, LOC104220344, LOC104236433, LOC104231788, LOC104246954, LOC104226391, LOC104234112, LOC104215950, LOC104220736, LOC104247408, LOC104247942, LOC104221489, LOC104244028, LOC104246722, LOC104212774, LOC104228424, TRNASTOP-CUA, LOC104220683, LOC104249450, LOC104215028, LOC104213811, LOC104239384,
LOC104234658, LOC104243271, LOC104227911, LOC104216219, LOC104239955, LOC104241453, LOC104234721, LOC104235082, LOC104246316, LOC104218376, LOC104240711, LOC104236155, LOC104249969, LOC104220785, LOC104218802, LOC104216347, LOC104214865, LOC104227234, LOC104248664, LOC104249055, LOC104243133, LOC104238987, LOC104222910, LOC104227936, LOC104228977,
LOC104229010, LOC104230925, LOC104244087, LOC104214255, LOC104242538, LOC104241953, LOC104235500, LOC104212680, LOC104229855, LOC104246194, LOC104229850, LOC104249348, LOC104222018, LOC104225028, LOC104224840, LOC104226113, LOC104247699, LOC104217003, LOC104225652, LOC104213911, LOC104237079, LOC104231945, LOC104212567, LOC104224964, rps12,
LOC104246501, LOC104240976, LOC104242020, LOC104219471, LOC104222100, LOC104245855, LOC104242216, LOC104219266, LOC104223476, LOC104238234, LOC104247144, LOC104215442, LOC104236394, LOC104223812, LOC104223970, LOC104226843, LOC104233578, LOC104240679, LOC104246257, LOC104240406, LOC104212494, LOC104236704, LOC104245583, LOC104232363, LOC104245345,
LOC104228137, LOC104244032, LOC104249658, LOC104229797, LOC104238953, LOC104213372, LOC104246091, LOC104227390, LOC104213921, LOC104221178, LOC104222818, LOC104230761, LOC104223701, LOC104237416, LOC104235163, LOC104242613, LOC104224777, LOC104210754, LOC104227689, LOC104229819, LOC104233672, LOC104237027, LOC104237910, LOC104248971, LOC104233195,
LOC104215084, LOC104217105, LOC104235200, LOC104245336, LOC104238721, LOC104246305, LOC104215197, LOC104237090, LOC104244243, LOC104217931, LOC104213244, LOC104234417, LOC104232341, LOC104225619, LOC104212794, LOC104214256, LOC104234492, LOC104231461, LOC104231780, LOC104240007, LOC104232416, LOC104225981, LOC104244620, LOC104232524, LOC104231781,
LOC104221790, LOC104239512, LOC104242655, LOC104247353, LOC104222259, LOC104233858, LOC104224621, LOC104240292, LOC104213049, LOC104225582, LOC104214926, LOC104213462, LOC104230078, LOC104241897, LOC104222735, LOC104218959, LOC104236405, LOC104234086, LOC104237559, LOC104249156, LOC104216203, LOC104229628, LOC104214196, LOC104224590, LOC104234261,
LOC104232912, LOC104242194, LOC104212559, LOC104224990, LOC104216262, LOC104213474, LOC104231971, LOC104242037, LOC104231557, LOC104226471, LOC104228199, LOC104216073, LOC104212103, LOC104247772, LOC104212485, LOC104219005, LOC104235792, LOC104249976, LOC104243693, LOC104217048, LOC104240318, LOC104227123, LOC104218232, LOC104223574, LOC104226770,
LOC104223775, LOC104240503, LOC104239270, LOC104236951, LOC104223857, LOC104240556, LOC104235814, LOC104228636, LOC104237878, LOC104243493, LOC104210631, LOC104219905, LOC104244013, LOC104237246, LOC104226539, LOC104246644, LOC104235137, LOC104218792, LOC104218078, LOC104244941, LOC104217318, LOC104248631, LOC104246047, LOC104220419, LOC104229598,
LOC104244667, LOC104213252, LOC104237847, LOC104244815, LOC104249749, LOC104235403, LOC104246478, TRNAS-GCU, LOC104218123, LOC104241780, LOC104217195, LOC104226649, LOC104223342, LOC104233842, LOC104210686, LOC104243100, LOC104242390, LOC104244602, LOC104211107, LOC104239543

Regulon: LOC104231123 targets
